EMBL GEMs Mycobacterium simiae MO323: Riboflavin metabolism
Organism: Mycobacterium simiae MO323
3 reactions and 4 genes.
The model file names no subsystems; reactions are grouped by the subsystem or pathway that their identifiers have in BiGG, VMH, KEGG or MetaCyc, so a group may be only a fragment of its pathway.

1. ACP1 FMN, EC 3.1.3.2
   FMN + H2O -> Phosphate + Riboflavin  (cytosol)
   Genes: WP_061560078.1

2. GTP cyclohydrolase II
   GTP + 3 H2O -> Formate + 2 H+ + Diphosphate + 2 5 Diamino 6 hydroxy 4 5 phosphoribosylamino pyrimidine  (cytosol)
   Genes: WP_044511362.1 or WP_061555759.1

3. Diaminohydroxyphosphoribosylaminopyrimidine deaminase
   H+ + H2O + 2 5 Diamino 6 hydroxy 4 5 phosphoribosylamino pyrimidine -> 5-Amino-6-(5'-phosphoribosylamino)uracil + Ammonium  (cytosol)
   Genes: WP_044511353.1